Homologous recombination - Coccomyxa subellipsoidea
KEGG pathway csl03440
Organism: Coccomyxa subellipsoidea (Eukaryotes > Plants > Green algae > Trebouxiophyceae)
The steps and any description are KEGG's general ones. This genome's genes are matched to them by orthology.
Class: Genetic Information Processing > Replication and repair

Homologous recombination (HR) is essential for the accurate repair of DNA double-strand breaks (DSBs), potentially lethal lesions. HR takes place in the late S-G2 phase of the cell cycle and involves the generation of a single-stranded region of DNA, followed by strand invasion, formation of a Holliday junction, DNA synthesis using the intact strand as a template, branch migration and resolution. It is investigated that RecA/Rad51 family proteins play a central role. The breast cancer susceptibility protein Brca2 and the RecQ helicase BLM (Bloom syndrome mutated) are tumor suppressors that maintain genome integrity, at least in part, through HR.

## Genes
* COCSUDRAFT_11538: DNA/RNA polymerase [K02335; EC 2.7.7.7]
* COCSUDRAFT_46938: DNA repair exonuclease [K10865]
* COCSUDRAFT_64176: hypothetical protein [K04728; EC 2.7.11.1]
* COCSUDRAFT_58290: DNA repair helicase [K15362; EC 5.6.2.3]
* COCSUDRAFT_6434: hypothetical protein [K11864; EC 3.4.19.-]
* COCSUDRAFT_35581: hypothetical protein [K10881]
* COCSUDRAFT_52274: hypothetical protein [K10881]
* COCSUDRAFT_18576: replication factor-a protein [K07466]
* COCSUDRAFT_19010: hypothetical protein [K07466]
* COCSUDRAFT_52361: replication protein A, subunit RPA32 [K10739]
* COCSUDRAFT_67716: hypothetical protein [K10740]
* COCSUDRAFT_47134: P-loop containing nucleoside triphosphate hydrolase protein [K10871]
* COCSUDRAFT_40188: hypothetical protein [K10875; EC 5.6.2.-]
* COCSUDRAFT_64873: hypothetical protein [K10877; EC 5.6.2.-]
* COCSUDRAFT_16696: DNA polymerase delta subunit one [K02327; EC 2.7.7.7]
* COCSUDRAFT_55361: DNA polymerase delta small subunit like protein [K02328]
* COCSUDRAFT_64902: hypothetical protein [K03504]
* COCSUDRAFT_54434: hypothetical protein [K03505]
* COCSUDRAFT_2628: ATP-dependent DNA helicase [K10901; EC 5.6.2.4]
* COCSUDRAFT_11483: prokaryotic type I DNA topoisomerase [K03165; EC 5.6.2.1]
* COCSUDRAFT_16360: prokaryotic type I DNA topoisomerase [K03165; EC 5.6.2.1]
